Thiamine diphosphate biosynthesis in Parablautia intestinalis

Class: Cofactor biosynthesis. Proteins placed by automatic annotation (unreviewed entries).

Member: tRNA uracil 4-sulfurtransferase (EC 2.8.1.4). Genes: thiI (D7V94_07575, A0A3A9AKM5)
  [ThiI sulfur-carrier protein]-S-sulfanyl-L-cysteine + a uridine in tRNA + 2 reduced [2Fe-2S]-[ferredoxin] + ATP + H(+) = [ThiI sulfur-carrier protein]-L-cysteine + a 4-thiouridine in tRNA + 2 oxidized [2Fe-2S]-[ferredoxin] + AMP + diphosphate [RHEA:24176]
  [ThiS sulfur-carrier protein]-C-terminal Gly-Gly-AMP + S-sulfanyl-L-cysteinyl-[cysteine desulfurase] + AH2 = [ThiS sulfur-carrier protein]-C-terminal-Gly-aminoethanethioate + L-cysteinyl-[cysteine desulfurase] + A + AMP + 2 H(+) [RHEA:43340]
